Organism: Capsicum annuum
Source: MapMan bin assignment (PLAZA 5.0)

Genes assigned to this bin (4):
CAN.G614.1, CAN.G161.1, CAN.G85.10, CAN.G1319.8

MapMan bin: RNA processing > RNA surveillance > mRNA deadenylation-dependent decay > mRNA decay factor (PAT1)
Identifier: 16.4.2.5
Parent bin: RNA processing > RNA surveillance > mRNA deadenylation-dependent decay
